Lipoprotein biosynthesis (signal peptide cleavage) in Amycolatopsis balhimycina DSM 5908

Class: Protein modification. Proteins placed by automatic annotation (unreviewed entries).

Other members. Genes: lspA (DMA12_45860, A0A428VW45)
